Amino acid metabolism > degradation > lysine > D-2-hydroxyglutarate synthase
Avicennia marina, MapMan bin assignment (PLAZA 5.0)

Identifier: 4.2.4.3
Parent bin: Amino acid metabolism > degradation > lysine

Genes assigned to this bin (1):
- MSTRG.7824
